Carbohydrate metabolism > oligosaccharide metabolism > galactinol synthase
Petunia axillaris, MapMan bin assignment (PLAZA 5.0)

Identifier: 3.4.1
Parent bin: Carbohydrate metabolism > oligosaccharide metabolism

Genes assigned to this bin (7):
Peaxi162Scf00058g02212, Peaxi162Scf00008g03414, Peaxi162Scf00064g00127, Peaxi162Scf00770g00316, Peaxi162Scf00010g01210, Peaxi162Scf00357g00631, Peaxi162Scf00366g00813
